EMBL GEMs Acidithrix ferrooxidans Py F3: Glycine, serine, alanine, and threonine metabolism
Organism: Acidithrix ferrooxidans Py F3
3 reactions and 3 genes.
The model file names no subsystems; reactions are grouped by the subsystem or pathway that their identifiers have in BiGG, VMH, KEGG or MetaCyc, so a group may be only a fragment of its pathway.

reaction | equation | compartment | EC | gene rule | PMID
HSDx | L-Homoserine + Nicotinamide adenine dinucleotide <-> L-Aspartate 4-semialdehyde + H+ + Nicotinamide adenine dinucleotide - reduced | cytosol | 1.1.1.3 | WP_082058511.1 | -
THRA2i: L-allo-Threonine Aldolase | L-Allo-threonine -> Acetaldehyde + Glycine | cytosol | 4.1.2.5 | WP_052603899.1 | -
THRAi: Threonine aldolase | L-Threonine -> Acetaldehyde + Glycine | cytosol | 4.1.2.5 | WP_052603899.1 or WP_052605549.1 | -